# AIF1
Organism: Homo sapiens
Modification: phosphorylation
Evidence: text mining, prediction, high-throughput screens or automatic expansion of pathway diagrams; not curated as such by hand; the effect may be indirect
Protein name: Allograft inflammatory factor 1

Proteins and sites reported downstream:
NOS3: Ser1179 [REACH]
RELA: Ser536 [REACH; PMID 31439353]